# Cellular respiration > oxidative phosphorylation > NADH dehydrogenase complex > non-core modules > alpha subcomplex > component NDUFA5

Organism: Oryza alta
Source: MapMan bin assignment (PLAZA 5.0)

Genes assigned to this bin (2):
- GWHGAZTO023701
- GWHGAZTO073892

Identifier: 2.4.1.4.1.4
Parent bin: Cellular respiration > oxidative phosphorylation > NADH dehydrogenase complex > non-core modules > alpha subcomplex
